Pathway: Efferocytosis - Nasonia vitripennis (jewel wasp)
KEGG pathway nvi04148
Organism: Nasonia vitripennis (jewel wasp) (Eukaryotes > Animals > Insects > Hymenoptera)
Derived from the reference map by orthology, which does not show that the pathway is active here.
Class: Cellular Processes > Transport and catabolism

[Interactions and regulation (reference wiring, genes placed by orthology)]
  Key: -> activation, -| inhibition, => induced expression, =| repressed expression, --- binding, -+- dissociation, ..> indirect effect, -/- lost interaction, ... state change.
  100121414 [ANO4] ... Phosphatidylserine
  100678801 [XKR4_6_7] ... Phosphatidylserine
  ATP8A/100115599 [ATP11] --- CDC50
  ATP8A/100115599 [ATP11] ... Phosphatidylserine
  drpr --- ced-6
  ced-6 -> Mtl/Rac1/100301486 [RAC1]
  hop phosphorylates rl
  Dsor1 phosphorylates rl
  rl => SERCA (indirect effect)
  SERCA -| CaMKII (indirect effect)
  CaMKII phosphorylates p38b
  p38b phosphorylates MAPk-Ak2
  Crk -> mbc (binding/association)
  mbc -> Mtl/Rac1/100301486 [RAC1]
  Ced-12 --- mbc
  Rab5 --- Vps8 group (Vps8, Vps11, Vps16A, dor, car)
  S-Adenosyl-L-methionine -> Dnmt3
  Dnmt3 -| Mkp3 (indirect effect)
  Mkp3 -| rl
  NAD+ -> Sirt1
  Sirt1 -> exd/100123119 [PBX1]
  Vps11 group (Vps11, Vps16A, dor, car, Vps39, lt) --- Rab7

[Genes]
  100115867: caspase-1 [K04397; EC 3.4.22.60]
  100680489: caspase-1-like isoform X2 [K04397; EC 3.4.22.60]
  Sk2 (100123187): sphingosine kinase 2 isoform X1 [K04718; EC 2.7.1.91]
  100121363: 85/88 kDa calcium-independent phospholipase A2 isoform X1 [K16343; EC 3.1.1.4]
  Tace (100119121): ADAM 17-like protease [K06059; EC 3.4.24.86]
  kuz (100117425): disintegrin and metalloproteinase domain-containing protein 10 isoform X1 [K06704; EC 3.4.24.81]
  100120688: disintegrin and metalloproteinase domain-containing protein 10 isoform X1 [K06704; EC 3.4.24.81]
  sima (100121394): protein similar isoform X1 [K08268]
  tgo (100121400): aryl hydrocarbon receptor nuclear translocator homolog isoform X1 [K09097]
  hop (100118996): tyrosine-protein kinase hopscotch [K04447; EC 2.7.10.2]
  rl (100122312): mitogen-activated protein kinase 1 isoform X1 [K04371; EC 2.7.11.24]
  Dsor1 (103318128): dual specificity mitogen-activated protein kinase kinase dSOR1 isoform X2 [K04368; EC 2.7.12.2]
  Dnmt3 (100114044): DNA (cytosine-5)-methyltransferase 3B isoform X2 [K17398; EC 2.1.1.37]
  CrebB (100121641): cyclic-AMP response element binding protein isoform 1 [K05870]
  SERCA (100113791): calcium-transporting ATPase sarcoplasmic/endoplasmic reticulum type isoform X1 [K05853; EC 7.2.2.10]
  CaMKII (100122555): calcium/calmodulin-dependent protein kinase type II alpha chain isoform X1 [K04515; EC 2.7.11.17]
  p38b (100114440): p38 map kinase [K04441; EC 2.7.11.24]
  MAPk-Ak2 (100120769): MAP kinase-activated protein kinase 2 isoform X1 [K04443; EC 2.7.11.1]
  Mkp3 (100680219): dual specificity protein phosphatase Mpk3 isoform X1 [K04459; EC 3.1.3.16, 3.1.3.48]
  100121414: anoctamin-4 isoform X1 [K19499]
  100678801: XK-related protein 6 [K26811]
  ATP8A (100115967): probable phospholipid-transporting ATPase IA isoform X2 [K14802; EC 7.6.2.1]
  100115599: probable phospholipid-transporting ATPase IF isoform X1 [K26934; EC 7.6.2.1]
  CDC50 (100124243): cell cycle control protein 50A isoform X1 [K26935]
  Fak (100118485): focal adhesion kinase 1 isoform X1 [K05725; EC 2.7.10.2]
  Crk (100119269): adapter molecule Crk [K04438]
  Ced-12 (100120080): engulfment and cell motility protein 1 isoform X2 [K12366]
  mbc (100121947): dedicator of cytokinesis protein 2 isoform X1 [K13708]
  Mtl (100115463): ras-related C3 botulinum toxin substrate 1 [K04392]
  Rac1 (100124157): ras-related protein Rac1 [K04392]
  100301486: rho-like [K04392]
  Calr (100116123): calreticulin precursor [K08057]
  drpr (100122720): protein draper isoform X2 [K24068]
  ced-6 (100121137): PTB domain-containing engulfment adapter protein 1 [K23285]
  Rab5 (100119168): ras-related protein Rab-5C isoform X2 [K07888, K07889]
  Vps8 (100121255): vacuolar protein sorting-associated protein 8 homolog [K20178]
  Vps11 (100117720): vacuolar protein sorting-associated protein 11 homolog isoform X1 [K20179]
  Vps16A (100118173): vacuolar protein sorting 16 homolog A [K20180]
  dor (100115731): vacuolar protein sorting-associated protein 18 homolog isoform X2 [K20181]
  car (100119628): vacuolar protein sorting-associated protein 33A isoform X1 [K20182]
  Rab14 (100119081): Rab-protein 14 [K07881]
  Vps39 (100122630): vam6/Vps39-like protein [K20183]
  lt (100118044): vacuolar protein sorting-associated protein 41 homolog [K20184]
  Rab7 (100114458): ras-related protein Rab-7a [K07897; EC 3.6.5.2]
  arg (100123155): arginase, hepatic [K01476; EC 3.5.3.1]
  100114160: ornithine decarboxylase 2 [K01581; EC 4.1.1.17]
  100120787: ornithine decarboxylase 1 [K01581; EC 4.1.1.17]
  100120850: ornithine decarboxylase [K01581; EC 4.1.1.17]
  whd (100121693): carnitine O-palmitoyltransferase 1, liver isoform isoform X2 [K08765; EC 2.3.1.21]
  RFeSP (100114128): cytochrome b-c1 complex subunit Rieske, mitochondrial [K00411; EC 7.1.1.8]
  100115558: ubiquinol-cytochrome c reductase, Rieske iron-sulfur polypeptide 1-like [K00411; EC 7.1.1.8]
  Sirt1 (100122518): NAD-dependent protein deacetylase sirtuin-1 [K11411; EC 2.3.1.286]
  exd (100121307): homeobox protein extradenticle isoform X1 [K09355]
  100123119: homeobox protein extradenticle-like [K09355]
  100116421: lipase 3 [K01052; EC 3.1.1.13]
  100117466: lipase 3-like [K01052; EC 3.1.1.13]
  100117586: lipase 3-like [K01052; EC 3.1.1.13]
  100118625: lipase 3 isoform X1 [K01052; EC 3.1.1.13]
  100119743: lipase 3-like [K01052; EC 3.1.1.13]
  100120384: lipase 3 isoform X1 [K01052; EC 3.1.1.13]
  100122112: lipase 3-like [K01052; EC 3.1.1.13]
  100122908: lipase 3 isoform X2 [K01052; EC 3.1.1.13]
  100122918: lipase member K-like isoform X1 [K01052; EC 3.1.1.13]
  100122926: lipase 3-like [K01052; EC 3.1.1.13]
  100301996: lipase A-like precursor [K01052; EC 3.1.1.13]
  100678125: lipase 3-like [K01052; EC 3.1.1.13]
  100678154: lipase 3 isoform X1 [K01052; EC 3.1.1.13]
  100679822: lipase 3-like [K01052; EC 3.1.1.13]
  103316136: gastric triacylglycerol lipase-like [K01052; EC 3.1.1.13]
  103317300: lipase 3 isoform X1 [K01052; EC 3.1.1.13]
  103317954: lipase 3-like [K01052; EC 3.1.1.13]
  107980926: lipase 3 [K01052; EC 3.1.1.13]
  116415783: lipase 3-like [K01052; EC 3.1.1.13]
  116416660: lipase 3-like [K01052; EC 3.1.1.13]
  100123760: group XV phospholipase A2 [K06129; EC 3.1.1.5]
  Glut1 (100114841): glucose transporter type 1 isoform X3 [K07299]
  100118965: solute carrier family 2, facilitated glucose transporter member 3 isoform X11 [K07299]
  100115335: tyrosine-protein phosphatase corkscrew isoform X1 [K07293; EC 3.1.3.48]
